Organism: Halarcobacter mediterraneus. Proteins placed by automatic annotation (unreviewed entries).

Sub-pathway: L-leucine from 3-methyl-2-oxobutanoate
Step 1 of 4: 2-isopropylmalate synthase (EC 2.3.3.13). Genes: leuA (CP965_12325, A0A4Q1ATZ9)
  3-methyl-2-oxobutanoate + acetyl-CoA + H2O = (2S)-2-isopropylmalate + CoA + H(+) [RHEA:21524]
Step 2 of 4: 3-isopropylmalate dehydratase (EC 4.2.1.33). Genes: leuC (CP965_08335, A0A4Q1B461), leuD (CP965_04010, A0A4Q1B669)
  (2R,3S)-3-isopropylmalate = (2S)-2-isopropylmalate [RHEA:32287]
Step 3 of 4: 3-isopropylmalate dehydrogenase (EC 1.1.1.85). Genes: leuB (CP965_04005, A0A4V1M1P7)
  (2R,3S)-3-isopropylmalate + NAD(+) = 4-methyl-2-oxopentanoate + CO2 + NADH [RHEA:32271]
Step 4 of 4: branched-chain-amino-acid transaminase (EC 2.6.1.42). Genes: ilvE (CP965_08505, A0A4Q1AVI3)
  L-isoleucine + 2-oxoglutarate = (S)-3-methyl-2-oxopentanoate + L-glutamate [RHEA:24801]
  L-valine + 2-oxoglutarate = 3-methyl-2-oxobutanoate + L-glutamate [RHEA:24813]
  L-leucine + 2-oxoglutarate = 4-methyl-2-oxopentanoate + L-glutamate [RHEA:18321]

Pathway: L-leucine biosynthesis (amino-acid biosynthesis) in Halarcobacter mediterraneus.
